Ethylbenzene degradation - Paraburkholderia megapolitana
KEGG pathway pmeg00642
Organism: Paraburkholderia megapolitana (Prokaryotes > Bacteria > Betaproteobacteria > Paraburkholderia)
The steps and any description are KEGG's general ones. This genome's genes are matched to them by orthology.
Class: Metabolism > Xenobiotics biodegradation and metabolism

## Reactions
- Ethylbenzene => Styrene. Ethylbenzene <=> Styrene + 2 H+ (R05424, EC 1.14.12.12). Catalysed by naphthalene 1,2-dioxygenase ferredoxin component: FNZ07_23535, FNZ07_29065.
- Ethylbenzene => (S)-1-Phenylethanol. Ethylbenzene + Oxygen + NADH + H+ <=> (S)-1-Phenylethanol + NAD+ + H2O (R05425, EC 1.14.12.12). Catalysed by naphthalene 1,2-dioxygenase ferredoxin component: FNZ07_23535, FNZ07_29065.
- Acetophenone => 2-Hydroxyacetophenone. 2 Acetophenone + Oxygen <=> 2 2-Hydroxyacetophenone (R05427, EC 1.14.12.12). Catalysed by naphthalene 1,2-dioxygenase ferredoxin component: FNZ07_23535, FNZ07_29065.
- Benzoylacetyl-CoA => Acetyl-CoA + Benzoyl-CoA. Benzoylacetyl-CoA + CoA <=> Benzoyl-CoA + Acetyl-CoA (R05506, EC 2.3.1.16). Catalysed by acetyl-CoA acyltransferase: FNZ07_22745, FNZ07_30515.
- (S)-1-Phenylethanol => Acetophenone. (S)-1-Phenylethanol + Oxygen + NADH + H+ <=> Acetophenone + NAD+ + 2 H2O (R05426, EC 1.14.12.12). Catalysed by naphthalene 1,2-dioxygenase ferredoxin component: FNZ07_23535, FNZ07_29065.

## Compounds on the reference map, across all species
Acetyl-CoA; Propanoate; Benzoyl-CoA; 2-Hydroxy-2,4-pentadienoate; cis-1,2-Dihydro-3-ethylcatechol; 3-Ethylcatechol; Styrene; Ethylbenzene; Acetophenone; 3-Oxo-3-phenylpropanoate; Benzoylacetyl-CoA; 2-Hydroxy-6-oxo-octa-2,4-dienoate; 2-Hydroxyacetophenone; (S)-1-Phenylethanol

## Related pathways
- Benzoate degradation; Pyruvate metabolism; Propanoate metabolism; Styrene degradation
